# Campylobacter jejuni CJ677CC026

Carbohydrate-active enzymes of this genome, by CAZy family (locus or protein name [GenBank protein]).
Taxonomy ID: 197
Lineage: cellular organisms; Bacteria; Pseudomonadati; Campylobacterota; Epsilonproteobacteria; Campylobacterales; Campylobacteraceae; Campylobacter
Glycoside Hydrolases (GH) in 3 proteins; GlycosylTransferases (GT) in 24 proteins; Carbohydrate Esterases (CE) in 1 proteins; Carbohydrate-Binding Modules (CBM) in 2 proteins

GH23
  RC02_04045 [ALW54772.1]
GH23+CBM50
  RC02_03245 [ALW53794.1]
GHnc
  RC02_07365 [ALW54540.1]
GT2
  RC02_05470 [ALW54194.1]
  RC02_05505 [ALW54201.1]
  RC02_05540 [ALW54206.1]
  RC02_06945 [ALW54462.1]
  RC02_05575 [ALW54213.1]
GT2+CBM47
  RC02_06920 [ALW54457.1]
GT4
  RC02_05465 [ALW54193.1]
  RC02_05455 [ALW54191.1]
  RC02_05475 [ALW54195.1]
GT9
  RC02_05580 [ALW54214.1]
  RC02_05495 [ALW54199.1]
GT19
  RC02_01585 [ALW53486.1]
GT25
  RC02_05560 [ALW54210.1]
GT28
  RC02_05040 [ALW54111.1]
GT30
  RC02_03425 [ALW53828.1]
GT51
  RC02_02625 [ALW53676.1]
GT66
  RC02_05460 [ALW54192.1]
GT82
  RC02_05555 [ALW54209.1]
GT107+GT107
  RC02_06770 [ALW54436.1]
GT119
  RC02_06245 [ALW54342.1]
  RC02_05035 [ALW54110.1]
GTnc
  RC02_06950 [ALW54463.1]
  RC02_05565 [ALW54211.1]
  RC02_06355 [ALW54362.1]
CE11
  RC02_00480 [ALW53293.1]